Pathway: Oxidative phosphorylation - Parathermosynechococcus lividus
KEGG pathway slw00190
Organism: Parathermosynechococcus lividus (Prokaryotes > Bacteria > Cyanobacteriota > Parathermosynechococcus)
The steps and any description are KEGG's general ones. This genome's genes are matched to them by orthology.
Class: Metabolism > Energy metabolism

Reactions
Succinate + Quinone => Fumarate + Hydroquinone. Quinone + Succinate <=> Hydroquinone + Fumarate (R02164, EC 1.3.5.1). Catalysed by succinate dehydrogenase flavoprotein subunit: BRW62_11020; succinate dehydrogenase iron-sulfur subunit: BRW62_11830; succinate dehydrogenase cytochrome b subunit: BRW62_09475.
Ubiquinone + NADH + H+ => Ubiquinol + NAD+. Ubiquinone + NADH + H+ + 4 H+ <=> Ubiquinol + NAD+ + 4 H+ (R11945, EC 7.1.1.2). Catalysed by NAD(P)H-quinone oxidoreductase subunit 1: BRW62_09780; NAD(P)H-quinone oxidoreductase subunit 2: BRW62_04655; NAD(P)H-quinone oxidoreductase subunit 3: BRW62_11245; NAD(P)H-quinone oxidoreductase subunit 4: BRW62_04670, BRW62_09390, BRW62_09620, BRW62_12200; NAD(P)H-quinone oxidoreductase subunit 4L: BRW62_09765; NAD(P)H-quinone oxidoreductase subunit 5: BRW62_09385; NAD(P)H-quinone oxidoreductase subunit 6: BRW62_09770; NAD(P)H-quinone oxidoreductase subunit H: BRW62_01840; NAD(P)H-quinone oxidoreductase subunit I: BRW62_09775; NAD(P)H-quinone oxidoreductase subunit J: BRW62_11240; NAD(P)H-quinone oxidoreductase subunit L: BRW62_05530; NAD(P)H-quinone oxidoreductase subunit M: BRW62_06400; NAD(P)H-quinone oxidoreductase subunit N: BRW62_07540.

Other genes on the map
BRW62_01445: protoheme IX farnesyltransferase [K02257; EC 2.5.1.141]
BRW62_00885: heme-copper oxidase subunit III [K02276; EC 7.1.1.9]
BRW62_00890: cytochrome c oxidase subunit I [K02274; EC 7.1.1.9]
BRW62_00895: cytochrome C oxidase subunit II [K02275; EC 7.1.1.9]
BRW62_01450: heme A synthase [K02259; EC 1.17.99.9]
BRW62_07775: cytochrome ubiquinol oxidase subunit I [K00425; EC 7.1.1.7]
BRW62_07780: cytochrome d ubiquinol oxidase subunit II [K00426; EC 7.1.1.7]
BRW62_01365: F0F1 ATP synthase subunit alpha [K02111; EC 7.1.2.2, 7.2.2.1]
BRW62_10380: F0F1 ATP synthase subunit beta [K02112; EC 7.1.2.2, 7.2.2.1]
BRW62_08330: F0F1 ATP synthase subunit gamma [K02115]
BRW62_01370: F0F1 ATP synthase subunit delta [K02113]
BRW62_10385: F0F1 ATP synthase subunit epsilon [K02114]
BRW62_01390: F0F1 ATP synthase subunit A [K02108]
BRW62_01375: F0F1 ATP synthase subunit B [K02109]
BRW62_01380: F0F1 ATP synthase subunit B' [K02109]
BRW62_01385: ATP synthase F0 subunit C [K02110]
BRW62_11180: inorganic pyrophosphatase [K01507; EC 3.6.1.1]
BRW62_03395: RNA degradosome polyphosphate kinase [K00937; EC 2.7.4.1]

Modules complete in this genome
Cytochrome c oxidase, prokaryotes (M00155)
F-type ATPase, prokaryotes and chloroplasts (M00157)
